Lipoprotein biosynthesis (N-acyl transfer) in Marinobacter lipolyticus SM19

Class: Protein modification. Proteins placed by automatic annotation (unreviewed entries).

Member: apolipoprotein N-acyltransferase (EC 2.3.1.269). Genes: lnt (MARLIPOL_01655, R8B5I4)
  N-terminal S-1,2-diacyl-sn-glyceryl-L-cysteinyl-[lipoprotein] + a glycerophospholipid = N-acyl-S-1,2-diacyl-sn-glyceryl-L-cysteinyl-[lipoprotein] + a 2-acyl-sn-glycero-3-phospholipid + H(+) [RHEA:48228]
